A KEGG organism pathway
Organism: Leucobacter coleopterorum (Prokaryotes > Bacteria > Actinomycetota > Leucobacter)
Derived from the reference map by orthology, which does not show that the pathway is active here.
Only part of this genome's gene assignments is listed here.

Reactions
- D-Arginine => D-Ornithine. D-Arginine + H2O <=> D-Ornithine + Urea (R02458, EC 3.5.3.10). Catalysed by guanidinobutyrase / D-arginase: speB (G7066_04205).
- L-Alanine <=> D-Alanine (R00401, EC 5.1.1.1). Catalysed by alanine racemase: alr (G7066_04890).
- D-Alanine => D-Alanyl-D-alanine. ATP + 2 D-Alanine <=> ADP + Orthophosphate + D-Alanyl-D-alanine (R01150, EC 6.3.2.4). Catalysed by D-alanine-D-alanine ligase: G7066_08300.
- D-Glutamine => D-Glutamate. D-Glutamine + H2O <=> D-Glutamate + Ammonia (R01579, EC 3.5.1.2). Catalysed by glutaminase: glsA (G7066_04465); phosphoribosylformylglycinamidine synthase subunit PurQ / glutaminase: purQ (G7066_03595).
- D-Glutamate => UDP-N-acetylmuramoyl-L-alanyl-D-glutamate. ATP + UDP-N-acetylmuramoyl-L-alanine + D-Glutamate <=> ADP + Orthophosphate + UDP-N-acetylmuramoyl-L-alanyl-D-glutamate (R02783, EC 6.3.2.9). Catalysed by UDP-N-acetylmuramoylalanine--D-glutamate ligase: G7066_06090.
- L-Glutamate <=> D-Glutamate (R00260, EC 5.1.1.3). Catalysed by glutamate racemase: G7066_08425.

The pathway described above: D-Amino acid metabolism - Leucobacter coleopterorum
KEGG pathway leb00470
Class: Metabolism > Metabolism of other amino acids
